EMBL GEMs Bacillus alcalophilus ATCC 27647 CGMCC 1 3604 AV1934: Aromatic Compounds Degradation, B Ketoadipate pathway
Organism: Bacillus alcalophilus ATCC 27647 CGMCC 1 3604 AV1934
7 reactions and 2 genes.
The model file names no subsystems; reactions are grouped by the subsystem or pathway that their identifiers have in BiGG, VMH, KEGG or MetaCyc, so a group may be only a fragment of its pathway.

reaction | equation | compartment | EC | gene rule | PMID
BZ12DOX: Benzoate 1,2-dioxygenase | H+ + Nicotinamide adenine dinucleotide - reduced + O2 + Benzoate => Nicotinamide adenine dinucleotide + Cis-1,2-Dihydroxycyclohexa-3,5-diene-1-carboxylate | cytosol | 1.14.12.10 | - | -
BZDIOLDH: 1,2-dihydrodihydroxybenzoate dehydrogenase | Nicotinamide adenine dinucleotide + Cis-1,2-Dihydroxycyclohexa-3,5-diene-1-carboxylate => CO2 + Nicotinamide adenine dinucleotide - reduced + Catechol | cytosol | 1.3.1.25 | WP_003322928.1 | -
CATDOX: Catechol 1,2-dioxygenase; | O2 + Catechol => 2 H+ + Cis,cis-Muconate | cytosol | 1.13.11.1 | - | -
MUCCYCI: Muconate cycloisomerase | H+ + Cis,cis-Muconate <=> Mucolactone | cytosol | 5.5.1.1 | - | -
MUCLI: Mucolactone isomerase | Mucolactone <=> 5-Oxo-4,5-dihydrofuran-2-acetate | cytosol | 5.3.3.4 | - | -
OXOAEL: 3-oxoadipate enol-lactone hydrolase | H2O + 5-Oxo-4,5-dihydrofuran-2-acetate => H+ + 3-Oxoadipate | cytosol | 3.1.1.24 | WP_004427217.1 | -
3OADPCOAT: 3-oxoadipate CoA-transferase | Succinyl-CoA + 3-Oxoadipate => 3-Oxoadipyl-CoA + Succinate | cytosol | 2.8.3.6 | - | -

Genes: WP_003322928.1, WP_004427217.1